# Other glycan degradation - Sinomicrobium kalidii
KEGG pathway sinh00511
Organism: Sinomicrobium kalidii (Prokaryotes > Bacteria > Bacteroidota > Sinomicrobium)
Genes are placed on KEGG's reference pathway by orthology. The organism may not use every step.
Only part of this genome's gene assignments is listed here.
Class: Metabolism > Glycan biosynthesis and metabolism

Genes
- LS482_05940: exo-alpha-sialidase [K01186; EC 3.2.1.18]
- LS482_05965: glycoside hydrolase [K01186; EC 3.2.1.18]
- LS482_02025: beta-galactosidase [K01190; EC 3.2.1.23]
- LS482_03850: beta-galactosidase [K01190; EC 3.2.1.23]
- LS482_07335: beta-galactosidase [K01190; EC 3.2.1.23]
- LS482_18490: beta-galactosidase [K01190; EC 3.2.1.23]
- LS482_18585: beta-galactosidase [K01190; EC 3.2.1.23]
- LS482_18975: beta-galactosidase [K01190; EC 3.2.1.23]
- LS482_19085: beta-galactosidase [K01190; EC 3.2.1.23]
- LS482_21270: beta-galactosidase [K01190; EC 3.2.1.23]
- LS482_11420: beta-N-acetylhexosaminidase [K12373; EC 3.2.1.52]
- LS482_01720: glycoside hydrolase family 95 protein [K15923; EC 3.2.1.51]
- LS482_07440: glycoside hydrolase family 95 protein [K15923; EC 3.2.1.51]
